# Protein biosynthesis > organelle machinery > plastidial ribosome > small ribosomal subunit proteome > component psPSRP3

Organism: Davidia involucrata
Source: MapMan bin assignment (PLAZA 5.0)

Genes assigned to this bin (2):
- Dinv21111
- Dinv33936

Identifier: 17.7.2.2.23
Parent bin: Protein biosynthesis > organelle machinery > plastidial ribosome > small ribosomal subunit proteome
